A KEGG organism pathway
Organism: Spirochaeta africana (Prokaryotes > Bacteria > Spirochaetota > Spirochaeta)
Genes are placed on KEGG's reference pathway by orthology. The organism may not use every step.

## Reactions
  Chloroacetaldehyde => Chloroacetic acid. Chloroacetaldehyde + NAD+ + H2O <=> Chloroacetic acid + NADH + H+ (R05286, EC 1.2.1.3). Catalysed by aldehyde dehydrogenase (NAD+): Spiaf_2546.
  trans-3-Chloro-2-propene-1-ol => trans-3-Chloroallyl aldehyde. trans-3-Chloro-2-propene-1-ol + NAD+ <=> trans-3-Chloroallyl aldehyde + NADH + H+ (R05233, EC 1.1.1.1). Catalysed by acetaldehyde dehydrogenase / alcohol dehydrogenase: Spiaf_2451.
  trans-3-Chloroallyl aldehyde => trans-3-Chloroacrylic acid. trans-3-Chloroallyl aldehyde + H2O <=> trans-3-Chloroacrylic acid + 2 H+ (R05237, EC 1.2.1.3). Catalysed by aldehyde dehydrogenase (NAD+): Spiaf_2546.
  cis-3-Chloro-2-propene-1-ol => cis-3-Chloroallyl aldehyde. cis-3-Chloro-2-propene-1-ol + NAD+ <=> cis-3-Chloroallyl aldehyde + NADH + H+ (R05234, EC 1.1.1.1). Catalysed by acetaldehyde dehydrogenase / alcohol dehydrogenase: Spiaf_2451.
  cis-3-Chloroallyl aldehyde => cis-3-Chloroacrylic acid. cis-3-Chloroallyl aldehyde + H2O <=> cis-3-Chloroacrylic acid + 2 H+ (R05238, EC 1.2.1.3). Catalysed by aldehyde dehydrogenase (NAD+): Spiaf_2546.

This pathway is Chloroalkane and chloroalkene degradation - Spirochaeta africana.
KEGG pathway sfc00625
Class: Metabolism > Xenobiotics biodegradation and metabolism
